L-tyrosine biosynthesis in Lentithecium fluviatile CBS 122367

Class: Amino-acid biosynthesis. Proteins placed by automatic annotation (unreviewed entries).

Sub-pathway: (4-hydroxyphenyl)pyruvate from prephenate (NADP(+) route)
Step 1 of 1: prephenate dehydrogenase (NADP(+)) (EC 1.3.1.13). Genes: K458DRAFT_415414 (A0A6G1JA95)
  prephenate + NADP(+) = 3-(4-hydroxyphenyl)pyruvate + CO2 + NADPH [RHEA:21640]
